One subsystem of EMBL GEMs Kangiella sediminilitoris KCTC 23892, a genome-scale metabolic model of Kangiella sediminilitoris KCTC 23892: 5 reactions and 1 gene.
The model file names no subsystems; reactions are grouped by the subsystem or pathway that their identifiers have in BiGG, VMH, KEGG or MetaCyc, so a group may be only a fragment of its pathway.

1. 2hh24dd hydratase
   H2O + 2-Hydroxyhepta-2-4-dienedioate → 4-Hydroxy-2-ketopimelate  (cytosol)

2. 4h2kpi Lyase, EC 4.1.2.52
   4-Hydroxy-2-ketopimelate → Pyruvate + Succinic semialdehyde  (cytosol)

3. 3 4 dihydroxyphenylacetate 2 3 dioxygenase, EC 1.13.11.15
   O2 + 3-4-Dihydroxyphenylacetate → H+ + 2-Hydroxy-5-carboxymethylmuconate-Semialdehyde  (cytosol)

4. 4 carboxy 2 hydroxymuconate 6 semialdehyde dehydrogenase, EC 1.2.1.60
   H2O + NAD+ + 2-Hydroxy-5-carboxymethylmuconate-Semialdehyde → 2 H+ + NADH + 5-Carboxymethyl-2-hydroxymuconate  (cytosol)
   Genes: WP_068993436.1

5. 5 carboxymethyl 2 hydroxymuconate delta isomerase, EC 5.3.3.10
   5-Carboxymethyl-2-hydroxymuconate → 5-Carboxy-2-oxohept-3-enedioate  (cytosol)

Subsystem: 4 hydroxyphenylacetate catabolism